Organism: Ananas comosus
Source: MapMan bin assignment (PLAZA 5.0)

Genes assigned to this bin (1):
- LOC109716920 (protein CHUP1, chloroplastic)

MapMan bin: Cytoskeleton organisation > microtubular network > microtubule dynamics > cortical microtubule organisation > regulatory protein (IPGA)
Identifier: 20.1.5.4.3
Parent bin: Cytoskeleton organisation > microtubular network > microtubule dynamics > cortical microtubule organisation
